Organism: Microbulbifer rhizosphaerae. Proteins placed by automatic annotation (unreviewed entries).

Sub-pathway: L-threonine from L-aspartate
Step 1 of 5: aspartate kinase (EC 2.7.2.4). Genes: FHS09_002525 (A0A7W4WCJ0)
  L-aspartate + ATP = 4-phospho-L-aspartate + ADP [RHEA:23776]
Step 2 of 5: aspartate-semialdehyde dehydrogenase (EC 1.2.1.11). Genes: asd (FHS09_000330, A0A7W4W8P9)
  L-aspartate 4-semialdehyde + phosphate + NADP(+) = 4-phospho-L-aspartate + NADPH + H(+) [RHEA:24284]
Step 3 of 5: homoserine dehydrogenase (EC 1.1.1.3). Genes: FHS09_001066 (A0A7W4Z873)
  L-homoserine + NAD(+) = L-aspartate 4-semialdehyde + NADH + H(+) [RHEA:15757]
Step 5 of 5: threonine synthase (EC 4.2.3.1). Genes: FHS09_001067 (A0A7W4Z860)
  O-phospho-L-homoserine + H2O = L-threonine + phosphate [RHEA:10840]

Pathway: L-threonine biosynthesis (amino-acid biosynthesis) in Microbulbifer rhizosphaerae.
